Organism: Micromonospora rifamycinica. Proteins placed by automatic annotation (unreviewed entries).

Sub-pathway: L-cysteine from L-homocysteine and L-serine
Step 1 of 2: cystathionine beta-synthase (EC 4.2.1.22). Genes: GA0070623_2803 (A0A120F8T4)
  L-homocysteine + L-serine = L,L-cystathionine + H2O [RHEA:10112]

Pathway: L-cysteine biosynthesis (amino-acid biosynthesis) in Micromonospora rifamycinica.
